Organism: Amycolatopsis suaedae. Proteins placed by automatic annotation (unreviewed entries).

Sub-pathway: S-adenosyl-L-methionine from L-methionine
Step 1 of 1: methionine adenosyltransferase (EC 2.5.1.6). Genes: metK (EWH70_00610, A0A4Q7JGB4)
  L-methionine + ATP + H2O = S-adenosyl-L-methionine + phosphate + diphosphate [RHEA:21080]

Pathway: S-adenosyl-L-methionine biosynthesis (amino-acid biosynthesis) in Amycolatopsis suaedae.
